MapMan bin: Vesicle trafficking > ER export trafficking > vesicle tethering > TRAPP-I tethering complex > component TRAPPC6/TRS33
Species: Lotus japonicus
Database: MapMan bin assignment (PLAZA 5.0)
Identifier: 22.1.3.1.6
Parent bin: Vesicle trafficking > ER export trafficking > vesicle tethering > TRAPP-I tethering complex

Genes assigned to this bin (1):
- Lj2g0025202
